Organism: Monodelphis domestica
Source: TargetScanHuman 8.0
Method: default predictions from seed matches in 3' UTRs; a lower score predicts stronger repression; sites lie in this species' sequence aligned to the human 3' UTR, and genes are matched by the human symbol

Cumulative weighted context++ score -0.4 or lower (20):
AKIRIN2 AP1S2 APLP2 ARX CDH20 CSRNP3 DENR DPY30 EBF1 EIF4G2 FAM76B IL16 LCOR LHX3 MEIS2 PMP22 PPP2CA THAP1 WDR47 ZBTB34

Score from -0.4 to -0.2 (51):
- ARF6 (ARF GTPase 6)
- ARL15 (ARF like GTPase 15)
- ASF1A (anti-silencing function 1A histone chaperone)
- ATP2B2 (ATPase plasma membrane Ca2+ transporting 2)
- ATXN1L (ataxin 1 like)
- C10orf12
- C20orf194
- CANX (calnexin)
- CKB (creatine kinase B)
- CTDSPL2 (CTD small phosphatase like 2)
- DDX39A (DExD-box helicase 39A)
- DDX3Y
- ECE1 (endothelin converting enzyme 1)
- ESRRG (estrogen related receptor gamma)
- EYA3 (EYA transcriptional coactivator and phosphatase 3)
- FMR1 (fragile X messenger ribonucleoprotein 1)
- FOXP2 (forkhead box P2)
- GALNT3 (polypeptide N-acetylgalactosaminyltransferase 3)
- GTF2I (general transcription factor IIi)
- HCN1 (hyperpolarization activated cyclic nucleotide gated potassium channel 1)
- IQCJ-SCHIP1
- JUN (Jun proto-oncogene, AP-1 transcription factor subunit)
- KCND2 (potassium voltage-gated channel subfamily D member 2)
- KDM3B (lysine demethylase 3B)
- KIF13A (kinesin family member 13A)
- KMT5A (lysine methyltransferase 5A)
- LMO4 (LIM domain only 4)
- MARCHF7 (membrane associated ring-CH-type finger 7)
- NDRG4 (NDRG family member 4)
- NR5A2 (nuclear receptor subfamily 5 group A member 2)
- PDE3A (phosphodiesterase 3A)
- PPARGC1B (PPARG coactivator 1 beta)
- PRKD3 (protein kinase D3)
- PRP4K (pre-mRNA processing factor kinase PRP4K)
- PTPRU (protein tyrosine phosphatase receptor type U)
- ROCK2 (Rho associated coiled-coil containing protein kinase 2)
- SCHIP1 (schwannomin interacting protein 1)
- SCN4B (sodium voltage-gated channel beta subunit 4)
- SOCS2 (suppressor of cytokine signaling 2)
- SRSF4 (serine and arginine rich splicing factor 4)
- SYT14 (synaptotagmin 14)
- TCF4 (transcription factor 4)
- TET3 (tet methylcytosine dioxygenase 3)
- TFEC (transcription factor EC)
- THBS1 (thrombospondin 1)
- TOP1 (DNA topoisomerase I)
- TOX (thymocyte selection associated high mobility group box)
- ZEB1 (zinc finger E-box binding homeobox 1)
- ZFAND3 (zinc finger AN1-type containing 3)
- ZNF367 (zinc finger protein 367)
- ZNF385D (zinc finger protein 385D)

Score weaker than -0.2, or not scored (196):
AEBP2 AJAP1 ANK1 ANKRD13C ANOS1 ARID4A ARRDC3 ASB6 ASH1L ASTN1 ATF7IP ATRX ATXN1 AZIN1 BAZ2B BBC3 BBX BICD2 BTBD3 BTBD7 C17orf104 CADM1 CAMK2D CCNYL1 CDH8
CECR2 CHD7 CHD9 CILK1 CLSTN1 CNIH1 CNOT1 COLQ CTNNB1 CTTNBP2NL CUL3 CYRIB DAB1 DCAF12 DCC DDX3X DHX15 DIP2B DIP2C DMD DPYSL5 DVL1 EDC3 EIF5A2 ELAVL2
ELP4 EMC7 EML4 ENAH EYA4 FAM110B FAT3 FBXL16 FOS FOXO1 FOXP1 FRMD4A GABRA1 GABRA3 GABRB1 GALNT7 GLG1 GLRA3 GNAI3 GNAL GNB1 GRM1 GTF2A1 H2AFV HDGF
HEG1 HIPK2 HIVEP3 HMGB3 HNRNPU HOXB2 HOXD12 HS2ST1 IGF1R INO80D IPO5 ITGB8 KAT6A KAT6B KBTBD8 KCTD15 KCTD16 KIF3A KIF5C KLC2 KLHL28 KPNA4 KTN1 LHX1 LOC100010760
LOC100012755 LOC100016606 LRP12 MAPK8 MBNL1 MDGA2 MEX3A MEX3B MFSD6 MGAT4A MIER3 MLLT10 MMP16 MNT MSH6 MYBL1 NCOA2 NEGR1 NEXMIF NFIA NFIB NOL7 NRG2 NUFIP2 NYAP2
PAK7 PAX2 PCDH10 PCDH9 PCF11 PCSK5 PDE4D PI4K2A PPARGC1A PTAR1 PTPRD PURB QKI QTMAN RAB18 RAP1B RBMS3 RLIM RO60 RORB RREB1 RSBN1L RUNX1 RXRA SCN3A
SEMA6D SEPTIN11 SESTD1 SLC7A11 SLITRK4 SMARCA4 SOCS7 SOX5 SPRED1 SRSF1 SSPN ST8SIA3 STK24 STXBP5L SV2A TCF12 TGIF1 TMCC1 TMEM135 TMEM200C TMEM33 TNPO1 TSPAN5 TXLNG U2SURP
UBE2E3 UBE2N UBR3 UHMK1 USP24 USP34 USP49 VPS54 WDR26 XPO4 YWHAQ ZBTB10 ZBTB20 ZEB2 ZFX ZFY ZNF276 ZNF469 ZNF532 ZRANB2 ZWILCH

microRNA family: miR-139-5p (seed CUACAGU)
Members: mdo-miR-139-5p UCUACAGUGCAUGUGUCU
